NAD(+) biosynthesis in Actinopolyspora biskrensis

Class: Cofactor biosynthesis. Proteins placed by automatic annotation (unreviewed entries).

Sub-pathway: iminoaspartate from L-aspartate (oxidase route)
Step 1 of 1: L-aspartate oxidase (EC 1.4.3.16). Genes: FHR84_001376 (A0A852YS37)
  L-aspartate + O2 = iminosuccinate + H2O2 [RHEA:25876]

Sub-pathway: nicotinate D-ribonucleotide from nicotinate
Step 1 of 1: nicotinate phosphoribosyltransferase (EC 6.3.4.21). Genes: FHR84_003296 (A0A852ZBE7)
  5-phospho-alpha-D-ribose 1-diphosphate + nicotinate + ATP + H2O = nicotinate beta-D-ribonucleotide + ADP + phosphate + diphosphate [RHEA:36163]

Sub-pathway: nicotinate D-ribonucleotide from quinolinate
Step 1 of 1: nicotinate-nucleotide diphosphorylase (carboxylating) (EC 2.4.2.19). Genes: FHR84_001377 (A0A852YYI9)
  nicotinate beta-D-ribonucleotide + CO2 + diphosphate = quinolinate + 5-phospho-alpha-D-ribose 1-diphosphate + 2 H(+) [RHEA:12733]

Sub-pathway: deamido-NAD(+) from nicotinate D-ribonucleotide
Step 1 of 1: nicotinate-nucleotide adenylyltransferase (EC 2.7.7.18). Genes: nadD (FHR84_003074, A0A852Z864)
  nicotinate beta-D-ribonucleotide + ATP + H(+) = deamido-NAD(+) + diphosphate [RHEA:22860]

Sub-pathway: NAD(+) from deamido-NAD(+) (L-Gln route)
Step 1 of 1: NAD(+) synthase (glutamine-hydrolyzing) (EC 6.3.5.1). Genes: nadE (FHR84_003218, A0A852Z107)
  deamido-NAD(+) + L-glutamine + ATP + H2O = L-glutamate + AMP + diphosphate + NAD(+) + H(+) [RHEA:24384]

Not placed at a step:
Other members. Genes: FHR84_001375 (A0A852Z786)
